Organism: Ananas comosus
Source: MapMan bin assignment (PLAZA 5.0)

Genes assigned to this bin (1):
- Aco005830

MapMan bin: Cell cycle organisation > mitosis and meiosis > meiotic recombination > meiotic initiation > regulatory protein (DYAD/SWI1)
Identifier: 13.3.5.1.2
Parent bin: Cell cycle organisation > mitosis and meiosis > meiotic recombination > meiotic initiation
